Organism: Pseudozobellia thermophila. Proteins placed by automatic annotation (unreviewed entries).

Sub-pathway: phosphatidylethanolamine from CDP-diacylglycerol
Step 2 of 2: phosphatidylserine decarboxylase (EC 4.1.1.65). Genes: psd (SAMN04488513_105190, A0A1M6JXM6)
  a 1,2-diacyl-sn-glycero-3-phospho-L-serine + H(+) = a 1,2-diacyl-sn-glycero-3-phosphoethanolamine + CO2 [RHEA:20828]

Pathway: phosphatidylethanolamine biosynthesis (phospholipid metabolism) in Pseudozobellia thermophila.
